FAD biosynthesis in Mycolicibacterium tokaiense

Class: Cofactor biosynthesis. Proteins placed by automatic annotation (unreviewed entries).

Sub-pathway: FAD from FMN
Step 1 of 1: FAD synthase (EC 2.7.7.2); riboflavin kinase (EC 2.7.1.26). Genes: ribF (NCTC10821_00641, A0A378TBB2)
  FMN + ATP + H(+) = FAD + diphosphate [RHEA:17237]
  riboflavin + ATP = FMN + ADP + H(+) [RHEA:14357]
